Fatty acid elongation (odd-chain) in Ailuropoda melanoleuca
Subsystem of 9646 (GEMsforTrophicLevels), a genome-scale metabolic model of Ailuropoda melanoleuca. It holds 12 reactions and 15 genes.

reaction | equation | compartment | EC | gene rule | PMID
HMR_2259: Very-Long-Chain 3-Oxoacyl Coenzyme A Synthase | H+ + heptadecanoyl-CoA + malonyl-CoA -> 3-oxononadecanoyl-CoA + CO2 + CoA | cytosol | 2.3.1.199 | ELOVL1 or ELOVL2 or ELOVL7 or ELOVL5 or ELOVL4 or ELOVL6 or ELOVL3 | 10479480
HMR_2260: Very-Long-Chain 3-Oxoacyl Coenzyme A Reductase | 3-oxononadecanoyl-CoA + H+ + NADPH -> 3-hydroxynonadecanoyl-CoA + NADP+ | cytosol | 1.1.1.330 | HSD17B12 | 10479480
HMR_2261: Very-Long-Chain (3R)-3-Hydroxyacyl Coenzyme A Dehydratase | 3-hydroxynonadecanoyl-CoA -> (2E)-nonadecenoyl-CoA + H2O | cytosol | 4.2.1.134 | HACD3 or HACD4 or HACD2 or HIGD2A or HACD1 | 10479480
HMR_2262: Very-Long-Chain Enoyl Coenzyme A Reductase | (2E)-nonadecenoyl-CoA + H+ + NADPH -> NADP+ + nonadecanoyl-CoA | cytosol | 1.3.1.93 | TECRL or TECR | 10479480
HMR_2263: Very-Long-Chain 3-Oxoacyl Coenzyme A Synthase | H+ + malonyl-CoA + nonadecanoyl-CoA -> 3-oxoheneicosanoyl-CoA + CO2 + CoA | cytosol | 2.3.1.199 | ELOVL1 or ELOVL2 or ELOVL7 or ELOVL5 or ELOVL4 or ELOVL6 or ELOVL3 | 10479480
HMR_2264: Very-Long-Chain 3-Oxoacyl Coenzyme A Reductase | 3-oxoheneicosanoyl-CoA + H+ + NADPH -> 3-hydroxyheneicosanoyl-CoA + NADP+ | cytosol | 1.1.1.330 | HSD17B12 | 10479480
HMR_2265: Very-Long-Chain (3R)-3-Hydroxyacyl Coenzyme A Dehydratase | 3-hydroxyheneicosanoyl-CoA -> (2E)-heneicosenoyl-CoA + H2O | cytosol | 4.2.1.134 | HACD3 or HACD4 or HACD2 or HIGD2A or HACD1 | 10479480
HMR_2266: Very-Long-Chain Enoyl Coenzyme A Reductase | (2E)-heneicosenoyl-CoA + H+ + NADPH -> heneicosanoyl-CoA + NADP+ | cytosol | 1.3.1.93 | TECRL or TECR | 10479480
HMR_2267: Very-Long-Chain 3-Oxoacyl Coenzyme A Synthase | H+ + heneicosanoyl-CoA + malonyl-CoA -> 3-oxotricosanoyl-CoA + CO2 + CoA | cytosol | 2.3.1.199 | ELOVL1 or ELOVL2 or ELOVL7 or ELOVL5 or ELOVL4 or ELOVL6 or ELOVL3 | 10479480
HMR_2268: Very-Long-Chain 3-Oxoacyl Coenzyme A Reductase | 3-oxotricosanoyl-CoA + H+ + NADPH -> 3-hydroxytricosanoyl-CoA + NADP+ | cytosol | 1.1.1.330 | HSD17B12 | 10479480
HMR_2269: Very-Long-Chain (3R)-3-Hydroxyacyl Coenzyme A Dehydratase | 3-hydroxytricosanoyl-CoA -> (2E)-tricosenoyl-CoA + H2O | cytosol | 4.2.1.134 | HACD3 or HACD4 or HACD2 or HIGD2A or HACD1 | 10479480
HMR_2270: Very-Long-Chain Enoyl Coenzyme A Reductase | (2E)-tricosenoyl-CoA + H+ + NADPH -> NADP+ + tricosanoyl-CoA | cytosol | 1.3.1.93 | TECR | 10479480

Genes: ELOVL1, ELOVL2, ELOVL7, ELOVL5, ELOVL4, ELOVL6, ELOVL3, HSD17B12, HACD3, HACD4, HACD2, HIGD2A, HACD1, TECRL, TECR